Carbohydrate-active enzymes of one genome, by CAZy family (locus or protein name [GenBank protein]).
Glycoside Hydrolases (GH) in 68 proteins; GlycosylTransferases (GT) in 44 proteins; Carbohydrate Esterases (CE) in 5 proteins; Carbohydrate-Binding Modules (CBM) in 12 proteins

GH1
  EGY04_20720 [AYY07267.1]
  EGY04_22910 [AYY07670.1]
  EGY04_08340 [AYY05042.1]
  EGY04_15520 [AYY06322.1]
  EGY04_21455 [AYY07403.1]
  EGY04_24285 [AYY07908.1]
GH2
  EGY04_23495 [AYY07757.1]
  EGY04_10065 [AYY05354.1]
GH3
  EGY04_24325 (BglX) [AYY07916.1]
  EGY04_05735 [AYY04561.1]
  EGY04_06370 [AYY08187.1]
GH4
  EGY04_05930 [AYY04597.1]
  EGY04_22675 [AYY07625.1]
  EGY04_15635 [AYY06344.1]
GH8
  EGY04_17210 [AYY06628.1]
  EGY04_17165 [AYY06619.1]
GH13
  EGY04_25300 [AYY08330.1]
  EGY04_03010 [AYY04063.1]
  EGY04_03860 (TreY) [AYY04217.1]
  EGY04_14885 [AYY06209.1]
  EGY04_04315 [AYY04304.1]
  EGY04_13490 (TreC) [AYY05964.1]
GH18
  EGY04_06090 [AYY04628.1]
GH18+CBM5+CBM5
  EGY04_07900 [AYY04961.1]
GH19
  EGY04_07480 [AYY04880.1]
  EGY04_21960 [AYY07494.1]
GH19+CBM73
  EGY04_07890 [AYY04959.1]
GH20
  EGY04_13510 [AYY05967.1]
GH23
  EGY04_22535 (MltF) [AYY07598.1]
  EGY04_11110 [AYY05531.1]
  EGY04_20450 (MltC) [AYY07219.1]
  EGY04_12550 [AYY05798.1]
  EGY04_02170 (EmtA) [AYY03915.1]
  EGY04_07895 (IagB) [AYY04960.1]
GH23+CBM50+CBM50
  EGY04_11570 [AYY05617.1]
GH24
  EGY04_11215 [AYY08229.1]
  EGY04_17275 (fragment) [AYY06641.1]
GH31
  EGY04_08315 [AYY05037.1]
  EGY04_16095 [AYY06427.1]
  EGY04_15320 [AYY06290.1]
GH32
  EGY04_24435 [AYY07938.1]
  EGY04_03680 [AYY04185.1]
  EGY04_10755 [AYY05479.1]
GH36
  EGY04_16260 [AYY06459.1]
GH37
  EGY04_17290 (TreF) [AYY06644.1]
  EGY04_02190 [AYY03919.1]
GH38
  EGY04_08810 [AYY05127.1]
GH43
  EGY04_12040 [AYY05700.1]
GH43+CBM91
  EGY04_13590 [AYY05981.1]
GH65
  EGY04_03045 [AYY04069.1]
GH73
  EGY04_06510 (FlgJ) [AYY04705.1]
  EGY04_14880 [AYY06208.1]
GH77
  EGY04_17615 [AYY06707.1]
GH102
  EGY04_21050 [AYY07324.1]
GH103
  EGY04_21535 [AYY07419.1]
GH186
  EGY04_06675 [AYY08188.1]
  EGY04_04250 [AYY04291.1]
GHnc
  EGY04_20090 [AYY07161.1]
  EGY04_00365 [AYY03596.1]
  EGY04_01460 [AYY03777.1]
  EGY04_15605 [AYY06338.1]
  EGY04_06415 (YceG) [AYY04688.1]
GT2
  EGY04_24700 (fragment) [AYY07987.1]
  EGY04_17470 [AYY06679.1]
  EGY04_03795 [AYY04205.1]
  EGY04_10850 [AYY05492.1]
  EGY04_19740 (PgaC) [AYY07096.1]
  EGY04_24600 (WcaE) [AYY07969.1]
  EGY04_15160 [AYY06260.1]
  EGY04_06670 (MdoH) [AYY04736.1]
  EGY04_15140 [AYY06256.1]
  EGY04_24580 (WcaA) [AYY07965.1]
  EGY04_17200 [AYY06626.1]
  EGY04_18995 (WcaA) [AYY06957.1]
  EGY04_15090 [AYY06246.1]
  EGY04_17395 [AYY06664.1]
GT2+GTnc
  EGY04_24725 (fragment) [AYY07992.1]
GT4
  EGY04_24655 (WcaL) [AYY07980.1]
  EGY04_15130 [AYY06254.1]
  EGY04_15125 [AYY06253.1]
  EGY04_24625 (WcaI) [AYY07974.1]
  EGY04_10840 [AYY05490.1]
GT5
  EGY04_17575 (GlgA) [AYY06699.1]
GT9
  EGY04_15115 (RfaC) [AYY06251.1]
  EGY04_15110 (RfaF) [AYY06250.1]
  EGY04_15120 (RfaQ) [AYY06252.1]
GT19
  EGY04_11720 [AYY05640.1]
GT20
  EGY04_25500 [AYY08131.1]
GT26
  EGY04_16870 [AYY06570.1]
GT28
  EGY04_12140 (MurG) [AYY05720.1]
GT30
  EGY04_15155 [AYY06259.1]
GT35
  EGY04_17610 [AYY06706.1]
  EGY04_17580 [AYY06700.1]
GT41
  EGY04_25325 [AYY08100.1]
GT51
  EGY04_11875 [AYY05670.1]
  EGY04_18650 [AYY06895.1]
  EGY04_17710 [AYY06724.1]
  EGY04_22690 [AYY07628.1]
GT56
  EGY04_16860 [AYY06568.1]
GT83
  EGY04_17410 [AYY06667.1]
GT119
  EGY04_12145 (FtsW) [AYY05721.1]
  EGY04_09160 (RodA) [AYY05183.1]
GT120
  EGY04_16865 [AYY06569.1]
GTnc
  EGY04_24590 (WcaC) [AYY07967.1]
  EGY04_10845 [AYY05491.1]
CE4
  EGY04_07015 (PuuE) [AYY04797.1]
CE4+GH153
  EGY04_19745 (PgaB) [AYY07097.1]
CE8
  EGY04_08630 [AYY05098.1]
CE9
  EGY04_09010 [AYY05162.1]
CE11
  EGY04_12110 [AYY05714.1]
CBM34+GH13
  EGY04_10385 [AYY05413.1]
CBM48+GH13
  EGY04_17565 (GlgX) [AYY06697.1]
  EGY04_03855 (TreZ) [AYY04216.1]
  EGY04_17560 (GlgB) [AYY06696.1]
  EGY04_03865 (GlgX) [AYY04218.1]
CBM50
  EGY04_20785 [AYY07280.1]
  EGY04_01820 (MepM) [AYY03849.1]
  EGY04_21295 (NlpD) [AYY07372.1]

This is Enterobacter roggenkampii FDAARGOS_523.